Malonyl-CoA biosynthesis in Sphingopyxis flava

Class: Lipid metabolism. Proteins placed by automatic annotation (unreviewed entries).

Sub-pathway: malonyl-CoA from acetyl-CoA
Step 1 of 1: biotin carboxylase (EC 6.3.4.14). Genes: SAMN06295937_101020 (A0A1T5CF64)
  N(6)-biotinyl-L-lysyl-[protein] + hydrogencarbonate + ATP = N(6)-carboxybiotinyl-L-lysyl-[protein] + ADP + phosphate + H(+) [RHEA:13501]
Step 1 of 1: acetyl-CoA carboxytransferase (EC 2.1.3.15). Genes: accD (SAMN06295937_1003183, A0A1T5AFR4), accA (SAMN06295937_101815, A0A1T5E1N5)
  N(6)-carboxybiotinyl-L-lysyl-[protein] + acetyl-CoA = N(6)-biotinyl-L-lysyl-[protein] + malonyl-CoA [RHEA:54728]
